# Phytohormone action > gibberellin > modification and degradation > gibberellin modification enzyme (ELA)

Organism: Pisum sativum
Source: MapMan bin assignment (PLAZA 5.0)

Genes assigned to this bin (5):
Psat4g222800, Psat1g127560, Psat1g127640, Psat3g150200, Psat5g070280

Identifier: 11.6.3.1
Parent bin: Phytohormone action > gibberellin > modification and degradation
